A KEGG organism pathway
Organism: Paracrocinitomix mangrovi (Prokaryotes > Bacteria > Bacteroidota > Paracrocinitomix)
Derived from the reference map by orthology, which does not show that the pathway is active here.

[Reaction sequence 1]
1. L-Ornithine <=> L-Glutamate 5-semialdehyde. L-Ornithine + 2-Oxoglutarate <=> L-Glutamate 5-semialdehyde + L-Glutamate (R00667, EC 2.6.1.13). Catalysed by ornithine--oxo-acid transaminase: rocD (K6119_01570).
2. L-Glutamate 5-semialdehyde <=> (S)-1-Pyrroline-5-carboxylate. L-Glutamate 5-semialdehyde <=> (S)-1-Pyrroline-5-carboxylate + H2O (R03314). Non-enzymatic.
3. (S)-1-Pyrroline-5-carboxylate <=> L-Proline. L-Proline + NAD+ <=> (S)-1-Pyrroline-5-carboxylate + NADH + H+ (R01248, EC 1.5.1.2). Catalysed by pyrroline-5-carboxylate reductase: proC (K6119_03585). Alternatively: L-Proline + NADP+ <=> (S)-1-Pyrroline-5-carboxylate + NADPH + H+ (R01251, EC 1.5.1.2). Catalysed by pyrroline-5-carboxylate reductase: proC.
4. L-Proline => (S)-1-Pyrroline-5-carboxylate. L-Proline + Quinone <=> (S)-1-Pyrroline-5-carboxylate + Hydroquinone (R01253, EC 1.5.5.2). Catalysed by proline dehydrogenase: K6119_16995.

[Further reactions]
* L-Arginine => Agmatine. L-Arginine <=> Agmatine + CO2 (R00566, EC 4.1.1.19). Catalysed by arginine decarboxylase: K6119_16860.
* L-Glutamate 5-semialdehyde => L-Glutamate. L-Glutamate 5-semialdehyde + NADP+ + H2O <=> L-Glutamate + NADPH + H+ (R13148, EC 1.2.1.88). Catalysed by 1-pyrroline-5-carboxylate dehydrogenase: pruA (K6119_01165).
* L-Arginine => L-Ornithine. L-Arginine + H2O <=> L-Ornithine + Urea (R00551, EC 3.5.3.1). Catalysed by arginase: K6119_19215.
* Putrescine => N-Acetylputrescine. Acetyl-CoA + Putrescine <=> CoA + N-Acetylputrescine (R01154, EC 2.3.1.57). Catalysed by diamine N-acetyltransferase: K6119_19180.
* N1-(3-Aminopropyl)agmatine => Urea + Spermidine. N1-(3-Aminopropyl)agmatine + H2O <=> Spermidine + Urea (R10347, EC 3.5.3.24). Catalysed by N1-aminopropylagmatine ureohydrolase: speB (K6119_16865).
* L-Glutamate 5-semialdehyde => L-Glutamate. L-Glutamate 5-semialdehyde + NAD+ + H2O <=> L-Glutamate + NADH + H+ (R00245, EC 1.2.1.88). Catalysed by 1-pyrroline-5-carboxylate dehydrogenase: pruA.
* (S)-1-Pyrroline-5-carboxylate => L-Glutamate. (S)-1-Pyrroline-5-carboxylate + NAD+ + 2 H2O <=> L-Glutamate + NADH + H+ (R00707, EC 1.2.1.88). Catalysed by 1-pyrroline-5-carboxylate dehydrogenase: pruA.
* L-1-Pyrroline-3-hydroxy-5-carboxylate => Hydroxyproline. Hydroxyproline + NAD+ <=> L-1-Pyrroline-3-hydroxy-5-carboxylate + NADH + H+ (R03291, EC 1.5.1.2). Catalysed by pyrroline-5-carboxylate reductase: proC.
* L-1-Pyrroline-3-hydroxy-5-carboxylate => Hydroxyproline. Hydroxyproline + NADP+ <=> L-1-Pyrroline-3-hydroxy-5-carboxylate + NADPH + H+ (R03293, EC 1.5.1.2). Catalysed by pyrroline-5-carboxylate reductase: proC.
* L-4-Hydroxyglutamate semialdehyde => L-erythro-4-Hydroxyglutamate. L-erythro-4-Hydroxyglutamate + NADH + H+ <=> L-4-Hydroxyglutamate semialdehyde + NAD+ + H2O (R05051, EC 1.2.1.88). Catalysed by 1-pyrroline-5-carboxylate dehydrogenase: pruA.
* L-erythro-4-Hydroxyglutamate => (4R)-4-Hydroxy-2-oxoglutarate. L-erythro-4-Hydroxyglutamate + 2-Oxoglutarate <=> (4R)-4-Hydroxy-2-oxoglutarate + L-Glutamate (R05052, EC 2.6.1.1). Catalysed by aspartate aminotransferase: K6119_02925, K6119_04815.
* L-1-Pyrroline-3-hydroxy-5-carboxylate => L-erythro-4-Hydroxyglutamate. L-1-Pyrroline-3-hydroxy-5-carboxylate + NAD+ + 2 H2O <=> L-erythro-4-Hydroxyglutamate + NADH + H+ (R04444, EC 1.2.1.88). Catalysed by 1-pyrroline-5-carboxylate dehydrogenase: pruA.
* L-1-Pyrroline-3-hydroxy-5-carboxylate => L-erythro-4-Hydroxyglutamate. L-1-Pyrroline-3-hydroxy-5-carboxylate + NADP+ + 2 H2O <=> L-erythro-4-Hydroxyglutamate + NADPH + H+ (R04445, EC 1.2.1.88). Catalysed by 1-pyrroline-5-carboxylate dehydrogenase: pruA.

[Compounds on the reference map, across all species]
Peptide; S-Adenosyl-L-methionine; Pyruvate; L-Glutamate; Glyoxylate; L-Arginine; L-Ornithine; Urea; Putrescine; L-Proline; Agmatine; Sarcosine; p-Coumaroyl-CoA; Creatine; Spermidine; 4-Aminobutanoate; Feruloyl-CoA; 5-Aminopentanoate; N-Carbamoylputrescine; L-Aspartate 4-semialdehyde; Nitric oxide; 4-Aminobutyraldehyde; Guanidinoacetate; Spermine; D-Proline; Creatinine; Homocarnosine; 1,3-Diaminopropane; 4-Guanidinobutanoate; N-Carbamoylsarcosine; 5-Amino-2-oxopentanoic acid; S-Adenosylmethioninamine; Hydroxyproline; L-Glutamate 5-semialdehyde; N-Acetyl-L-glutamate 5-semialdehyde; Nopaline; Phosphocreatine; N-Methylhydantoin; 4-Guanidinobutanal; N-Acetylputrescine; 4-Acetamidobutanoate; 4-Guanidinobutanamide; Phosphoguanidinoacetate; L-Glutamyl 5-phosphate; N2-Succinyl-L-arginine; Norspermidine; N2-Succinyl-L-ornithine; 1-Pyrroline-2-carboxylate; 5-Guanidino-2-oxopentanoate; (S)-1-Pyrroline-5-carboxylate; Octopine; L-1-Pyrroline-3-hydroxy-5-carboxylate; trans-3-Hydroxy-L-proline; N-Succinyl-L-glutamate; N-Succinyl-L-glutamate 5-semialdehyde; N(omega)-Hydroxyarginine; N4-Acetylaminobutanal; L-4-Hydroxyglutamate semialdehyde; L-Arginine phosphate; (4R)-4-Hydroxy-2-oxoglutarate; L-erythro-4-Hydroxyglutamate; Feruloylputrescine; gamma-L-Glutamylputrescine; gamma-Glutamyl-gamma-aminobutyraldehyde; 4-(L-gamma-Glutamylamino)butanoate; Carboxyspermidine; Carboxynorspermidine; p-Coumaroylputrescine; cis-3-Hydroxy-L-proline; N1-(3-Aminopropyl)agmatine; N1-[(S)-3-amino-3-carboxypropyl]agmatine

This pathway is Arginine and proline metabolism - Paracrocinitomix mangrovi.
KEGG pathway crm00330
Class: Metabolism > Amino acid metabolism

[Modules complete in this genome]
* Proline degradation, proline => glutamate (M00970)
* Proline metabolism (M00972)

[Related pathways]
* Citrate cycle (TCA cycle); Arginine biosynthesis; Alanine, aspartate and glutamate metabolism; Glycine, serine and threonine metabolism; Cysteine and methionine metabolism; Lysine degradation; beta-Alanine metabolism; D-Amino acid metabolism; Glutathione metabolism; Glyoxylate and dicarboxylate metabolism; Butanoate metabolism; Pantothenate and CoA biosynthesis
